Metabolic network rhea_YERPE of Yersinia pestis: one group of reactions.

- nitrate reductase (cytochrome): nitrite + 2 Fe(III)-[cytochrome] + H2O <=> 2 Fe(II)-[cytochrome] + nitrate [generic compartment 1]. Genes: YPO3038

Group: Oxidoreductases: acting on a heme group of donors (EC 1.9)
